Organism: Bifidobacterium goeldii. Proteins placed by automatic annotation (unreviewed entries).

Member: ribonucleoside-diphosphate reductase (EC 1.17.4.1). Genes: D2E25_1507 (A0A430FJD2), D2E25_1509 (A0A430FJN7)
  a 2'-deoxyribonucleoside 5'-diphosphate + [thioredoxin]-disulfide + H2O = a ribonucleoside 5'-diphosphate + [thioredoxin]-dithiol [RHEA:23252]

Pathway: DNA replication (genetic information processing) in Bifidobacterium goeldii.
